# Predicted complex GPANK1-INKA1-TTC19
Organism: Homo sapiens
Complex Portal accession: CPX-18551

Components:
GPANK1 (G patch domain and ankyrin repeat-containing protein 1, UniProt O95872)
TTC19 (Tetratricopeptide repeat protein 19, mitochondrial, UniProt Q6DKK2)
INKA1 (PAK4-inhibitor INKA1, UniProt Q96EL1)

hu.MAP: huMAP3_09586.1
Evidence: machine learning method evidence used in automatic assertion (ECO:0008004)